N-acetylneuraminate degradation in Borrelia turcica IST7

Class: Amino-sugar metabolism. Proteins placed by automatic annotation (unreviewed entries).

Sub-pathway: D-fructose 6-phosphate from N-acetylneuraminate
Step 3 of 5: N-acylglucosamine-6-phosphate 2-epimerase (EC 5.1.3.9). Genes: nanE (DB313_03375, A0A386PLG2)
  an N-acyl-D-glucosamine 6-phosphate = an N-acyl-D-mannosamine 6-phosphate [RHEA:23932]
Step 5 of 5: glucosamine-6-phosphate deaminase (EC 3.5.99.6). Genes: nagB (DB313_00760, A0A386PJQ1)
  alpha-D-glucosamine 6-phosphate + H2O = beta-D-fructose 6-phosphate + NH4(+) [RHEA:12172]
